EMBL GEMs Hyalangium minutum DSM 14724: Transport
Organism: Hyalangium minutum DSM 14724
79 reactions and 65 genes.
The model file names no subsystems; reactions are grouped by the subsystem or pathway that their identifiers have in BiGG, VMH, KEGG or MetaCyc, so a group may be only a fragment of its pathway.

- H+ [extracellular space] + 2-Phosphoglycolate [extracellular space] ⇌ 2-Phosphoglycolate [cytosol] + H+ [cytosol]. 2 Phosphoglycolate transport inout via proton symport, no gene assigned.
- 3'-AMP [extracellular space] + H+ [extracellular space] ⇌ H+ [cytosol] + 3'-AMP [cytosol]. 3  AMP transport inout via proton symport, no gene assigned.
- 3'-cmp [extracellular space] + H+ [extracellular space] ⇌ H+ [cytosol] + 3'-cmp [cytosol]. 3  CMP transport in via proton symport, no gene assigned.
- 3'-GMP [extracellular space] + H+ [extracellular space] ⇌ H+ [cytosol] + 3'-GMP [cytosol]. Guanosine 3  phsophate transport inout via proton symport, no gene assigned.
- 3'-UMP [extracellular space] + H+ [extracellular space] ⇌ H+ [cytosol] + 3'-UMP [cytosol]. 3  UMP transport in via proton symport, no gene assigned.
- 5-Methylthio-D-ribose [extracellular space] + H+ [extracellular space] ⇌ 5-Methylthio-D-ribose [cytosol] + H+ [cytosol]. 5 Methylthio D ribose transport inout via proton symport, no gene assigned.
- L Arabinitol [extracellular space] ⇌ L Arabinitol [cytosol]. L arabinitol transport via passive diffusion, no gene assigned.
- ATP [cytosol] + H2O [cytosol] + L-Alanine [extracellular space] → ADP [cytosol] + L-Alanine [cytosol] + H+ [cytosol] + Phosphate [cytosol]. L-alanine transport via ABC system, encoded by WP_044198663.1 and WP_044198666.1 and WP_044198668.1 and WP_044198672.1 and WP_044198675.1.
- ATP [cytosol] + H2O [cytosol] + L-Arabinose [extracellular space] → ADP [cytosol] + L-Arabinose [cytosol] + H+ [cytosol] + Phosphate [cytosol]. L-arabinose transport via ABC system (EC 3.6.3.17), encoded by WP_044185183.1.
- L-Aspartate [extracellular space] + H+ [extracellular space] ⇌ L-Aspartate [cytosol] + H+ [cytosol]. L aspartate reversible transport via proton symport, encoded by WP_083967990.1.
- R R 2 3 Butanediol [cytosol] ⇌ R R 2 3 Butanediol [extracellular space]. R R  butanediol transport, no gene assigned.
- ATP [cytosol] + Calcium [cytosol] + H2O [cytosol] → ADP [cytosol] + H+ [cytosol] + Phosphate [cytosol] + Calcium [extracellular space]. Calcium efflux  via ABC system (EC 3.6.3, 3.6.3.8), encoded by WP_044191049.1.
- ATP [cytosol] + Cadmium [cytosol] + H2O [cytosol] → ADP [cytosol] + H+ [cytosol] + Phosphate [cytosol] + Cadmium [extracellular space]. Cadmium transport out via ABC system (EC 3.6.3.46), encoded by WP_052420481.1.
- Cadmium [cytosol] + H+ [extracellular space] + Potassium [extracellular space] → H+ [cytosol] + Potassium [cytosol] + Cadmium [extracellular space]. Cadminum transport out via antiport, encoded by WP_044184387.1.
- ATP [cytosol] + H2O [cytosol] + Choline [extracellular space] → ADP [cytosol] + Choline [cytosol] + H+ [cytosol] + Phosphate [cytosol]. Choline transport via ABC system, encoded by WP_044186136.1 and WP_044188283.1.
- ATP [cytosol] + H2O [cytosol] + Choline sulfate [extracellular space] → ADP [cytosol] + H+ [cytosol] + Phosphate [cytosol] + Choline sulfate [cytosol]. Choline sulfate transport in via ABC system, no gene assigned.
- Citrate [extracellular space] + H+ [extracellular space] + Mn2+ [extracellular space] → Citrate [cytosol] + H+ [cytosol] + Mn2+ [cytosol]. Citrate transport in via Mn complex, no gene assigned.
- CoA [extracellular space] ⇌ CoA [cytosol]. COAt, no gene assigned.
- Co2+ [cytosol] ⇌ Co2+ [extracellular space]. Cobalt (Co+2) transport via diffusion (extracellular to cytoplasm), encoded by WP_044191630.1.
- ATP [cytosol] + H2O [cytosol] + L-Carnitine [extracellular space] → ADP [cytosol] + L-Carnitine [cytosol] + H+ [cytosol] + Phosphate [cytosol]. L-carnitine transport via ABC system, encoded by WP_044186136.1 and WP_044188283.1.
- H+ [extracellular space] + Chromate [cytosol] → H+ [cytosol] + Chromate [extracellular space]. Chromate transport out via proton antiport, no gene assigned.
- Cytosine [extracellular space] + H+ [extracellular space] → Cytosine [cytosol] + H+ [cytosol]. Cytosine transport in via proton symport, no gene assigned.
- ATP [cytosol] + Cu2+ [cytosol] + H2O [cytosol] → ADP [cytosol] + H+ [cytosol] + Phosphate [cytosol] + Cu2+ [extracellular space]. Copper export via ATPase (EC 3.6.3.4), encoded by WP_044183278.1.
- H+ [extracellular space] + Diacetyl [cytosol] → H+ [cytosol] + Diacetyl [extracellular space]. Diacetyl transport out via proton antiport, no gene assigned.
- D-Alanine [extracellular space] + H+ [extracellular space] ⇌ D-Alanine [cytosol] + H+ [cytosol]. D-alanine transport via proton symport, encoded by WP_044181113.1.
- H+ [extracellular space] + Dextrin [extracellular space] → H+ [cytosol] + Dextrin [cytosol]. Dextrin transport in via proton symport, no gene assigned.
- H+ [extracellular space] + D-Serine [extracellular space] ⇌ H+ [cytosol] + D-Serine [cytosol]. D-serine transport via proton symport, encoded by WP_044181113.1.
- ATP [cytosol] + H2O [cytosol] + Fe2+ [extracellular space] → ADP [cytosol] + Fe2+ [cytosol] + H+ [cytosol] + Phosphate [cytosol]. Iron (II) transport via ABC system, encoded by WP_044190585.1 or WP_044197783.1.
- Fe3+ [extracellular space] → Fe3+ [cytosol]. Ferric iron uptake, plasma membrane, no gene assigned.
- Phosphoenolpyruvate [cytosol] + D-Fructose [extracellular space] → D-Fructose 1-phosphate [cytosol] + Pyruvate [cytosol]. D-fructose transport via PEP:Pyr PTS, encoded by WP_044183632.1 or (WP_044193910.1 and WP_044193915.1) or (WP_044183632.1 and WP_044187661.1 and WP_044187664.1) or (WP_044187661.1 and WP_044187664.1 and WP_044193915.1).
- D-Fructose [periplasm] + H+ [periplasm] → D-Fructose [cytosol] + H+ [cytosol]. D-fructose transport in via proton symport (periplasm), encoded by WP_044196000.1.
- Fumarate [extracellular space] + H+ [extracellular space] ⇌ Fumarate [cytosol] + H+ [cytosol]. Fumarate reversible transport via symport, encoded by WP_044196999.1.
- D-Galactose [extracellular space] + H+ [extracellular space] → D-Galactose [cytosol] + H+ [cytosol]. D galactose transport in via proton symport, encoded by WP_044198190.1.
- Phosphoenolpyruvate [cytosol] + Galactitol [extracellular space] → Galactitol 1-phosphate [cytosol] + Pyruvate [cytosol]. Galactitol transport via PEP:Pyr PTS, no gene assigned.
- ATP [cytosol] + H2O [cytosol] + D-Glucose [extracellular space] → ADP [cytosol] + D-Glucose [cytosol] + H+ [cytosol] + Phosphate [cytosol]. D-glucose transport via ABC system (EC 3.6.3.17), encoded by WP_044184675.1 and WP_044193194.1 and WP_052419791.1.
- D-Gluconate [extracellular space] + H+ [extracellular space] ⇌ D-Gluconate [cytosol] + H+ [cytosol]. D-gluconate transport via proton symport, reversible, encoded by WP_083969100.1.
- ATP [cytosol] + H2O [cytosol] + L-Glutamate [extracellular space] → ADP [cytosol] + L-Glutamate [cytosol] + H+ [cytosol] + Phosphate [cytosol]. L-glutamate transport via ABC system (EC 3.6.3.21), encoded by WP_044181151.1 and WP_083967995.1.
- L-Glutamate [extracellular space] + H+ [extracellular space] ⇌ L-Glutamate [cytosol] + H+ [cytosol]. L glutamate transport via proton symport  reversible, encoded by WP_083967990.1.
- ATP [cytosol] + H2O [cytosol] + Beta-1,3/1,4-glucan (Barley, n=6, Glc beta1->3,4 Glc) [extracellular space] → ADP [cytosol] + H+ [cytosol] + Phosphate [cytosol] + Beta-1,3/1,4-glucan (Barley, n=6, Glc beta1->3,4 Glc) [cytosol]. Glucan transport via ATP transporter, no gene assigned.
- ATP [cytosol] + H2O [cytosol] + Beta-1,3/1,4-glucan (Barley, n=4, Glc beta1->3,4 Glc) [extracellular space] → ADP [cytosol] + H+ [cytosol] + Phosphate [cytosol] + Beta-1,3/1,4-glucan (Barley, n=4, Glc beta1->3,4 Glc) [cytosol]. Glucan transport via ATP transporter, no gene assigned.
- L-Glutamate [extracellular space] + Sodium [extracellular space] → L-Glutamate [cytosol] + Sodium [cytosol]. Na+/glutamate symport, encoded by WP_044181211.1 or WP_083967990.1.
- Glycerol 3-phosphate [extracellular space] + H+ [extracellular space] → Glycerol 3-phosphate [cytosol] + H+ [cytosol]. Glycerol 3 phosphate transport in via proton symport, encoded by WP_044193580.1.
- ATP [cytosol] + H2O [cytosol] + Glycine betaine [extracellular space] → ADP [cytosol] + Glycine betaine [cytosol] + H+ [cytosol] + Phosphate [cytosol]. Glycine betaine transport via ABC system, encoded by WP_044186136.1 and WP_044188283.1.
- Glycine betaine [extracellular space] + H+ [extracellular space] ⇌ Glycine betaine [cytosol] + H+ [cytosol]. Glycine betaine transport via proton symport, reversible, no gene assigned.
- ATP [cytosol] + H2O [cytosol] + Glycerol 3-phosphate [extracellular space] → ADP [cytosol] + Glycerol 3-phosphate [cytosol] + H+ [cytosol] + Phosphate [cytosol]. Sn-Glycerol 3-phosphate transport via ABC system (EC 3.6.3.20), encoded by (WP_044180809.1 and WP_044180811.1 and WP_044182081.1) or (WP_044187495.1 and WP_044187498.1 and WP_044187501.1 and WP_083968330.1).
- Phosphate [cytosol] + Glycerol 3-phosphate [extracellular space] → Glycerol 3-phosphate [cytosol] + Phosphate [extracellular space]. Glycerol-3-phosphate : phosphate antiporter, encoded by WP_044193580.1.
- ATP [cytosol] + H2O [cytosol] + Hexanesulfonate [extracellular space] → ADP [cytosol] + H+ [cytosol] + Phosphate [cytosol] + Hexanesulfonate [cytosol]. Hexanesulfonate transport via ABC system, no gene assigned.
- Hg2+ [extracellular space] ⇌ Hg2+ [cytosol]. Mercury transport, no gene assigned.
- ATP [cytosol] + H2O [cytosol] + L-Isoleucine [extracellular space] → ADP [cytosol] + H+ [cytosol] + L-Isoleucine [cytosol] + Phosphate [cytosol]. L-isoleucine transport via ABC system, encoded by WP_044198663.1 and WP_044198666.1 and WP_044198668.1 and WP_044198672.1 and WP_044198675.1.
- H+ [extracellular space] + Myo-Inositol [extracellular space] ⇌ H+ [cytosol] + Myo-Inositol [cytosol]. Inositol transport in via proton symport, no gene assigned.
- ATP [cytosol] + H2O [cytosol] + Potassium [extracellular space] → ADP [cytosol] + H+ [cytosol] + Potassium [cytosol] + Phosphate [cytosol]. Potassium ABC transporter (EC 3.6.3.12), encoded by WP_044189140.1 and WP_044189143.1 and WP_044189145.1.
- ATP [cytosol] + H2O [cytosol] + L-Leucine [extracellular space] → ADP [cytosol] + H+ [cytosol] + L-Leucine [cytosol] + Phosphate [cytosol]. L-leucine transport via ABC system, encoded by WP_044198663.1 and WP_044198666.1 and WP_044198668.1 and WP_044198672.1 and WP_044198675.1.
- ATP [cytosol] + H2O [cytosol] + Laminaribiose [extracellular space] → ADP [cytosol] + H+ [cytosol] + Phosphate [cytosol] + Laminaribiose [cytosol]. Laminoribiose transport via ABC-transporter, no gene assigned.
- H+ [extracellular space] + L-Malate [extracellular space] ⇌ H+ [cytosol] + L-Malate [cytosol]. L malate reversible transport via proton symport, encoded by WP_044196999.1.
- ATP [cytosol] + H2O [cytosol] + Maltose [extracellular space] → ADP [cytosol] + H+ [cytosol] + Maltose [cytosol] + Phosphate [cytosol]. Maltose transport via ABC system (EC 3.6.3.19), encoded by (WP_044184675.1 and WP_044193194.1 and WP_052419791.1) or (WP_044187495.1 and WP_044187498.1 and WP_083968330.1) or (WP_044187495.1 and WP_044187498.1 and WP_044187501.1 and WP_083968330.1).
- ATP [cytosol] + H2O [cytosol] + Maltoheptaose [extracellular space] → ADP [cytosol] + H+ [cytosol] + Maltoheptaose [cytosol] + Phosphate [cytosol]. MALTHPabc, encoded by WP_044184675.1 and WP_044193194.1 and WP_052419791.1.
- ATP [cytosol] + H2O [cytosol] + Magnesium [extracellular space] → ADP [cytosol] + H+ [cytosol] + Magnesium [cytosol] + Phosphate [cytosol]. Magnesium transport via ABC system (EC 3.6.3.2), encoded by WP_075306520.1.
- Magnesium [extracellular space] → Magnesium [cytosol]. Magnesium transport in/out via permease (no H+), encoded by WP_044191630.1 or WP_044193554.1.
- ATP [cytosol] + H2O [cytosol] + Nickel [extracellular space] → ADP [cytosol] + H+ [cytosol] + Nickel [cytosol] + Phosphate [cytosol]. Nickel transport via ABC system (EC 3.6.3.24), no gene assigned.
- H+ [extracellular space] + Nitrite [extracellular space] ⇌ H+ [cytosol] + Nitrite [cytosol]. Nitrite transport in via proton symport, reversible, no gene assigned.
- H+ [periplasm] + Undecaprenyl diphosphate galactose-rhamnose-mannose-abequose-acetyl [cytosol] → H+ [cytosol] + Undecaprenyl diphosphate galactose-rhamnose-mannose-abequose-acetyl [periplasm]. O-antigen unit (O5) translocase, no gene assigned.
- Undecaprenyl diphosphate galactose-rhamnose-mannose-abequose-acetyl [periplasm] → Undecaprenyl diphosphate galactose-rhamnose-mannose-abequose-acetyl [extracellular space]. O-antigen unit (O5) translocase, no gene assigned.
- H+ [extracellular space] + Phenylacetic acid [extracellular space] ⇌ H+ [cytosol] + Phenylacetic acid [cytosol]. PACt2r, no gene assigned.
- Phthiocerol dimycocerosate A (Mtb) [cytosol] → Phthiocerol dimycocerosate A (Mtb) [extracellular space]. Pdima translocase, no gene assigned.
- ATP [cytosol] + H2O [cytosol] + Phosphate [extracellular space] → ADP [cytosol] + H+ [cytosol] + 2 Phosphate [cytosol]. Phosphate transport via ABC system (EC 3.6.3.27), encoded by WP_044191017.1 or WP_044197938.1 or (WP_044191014.1 and WP_044191016.1 and WP_044191017.1 and WP_083968560.1).
- ATP [cytosol] + H2O [cytosol] + L-Proline [extracellular space] → ADP [cytosol] + H+ [cytosol] + Phosphate [cytosol] + L-Proline [cytosol]. L-proline transport via ABC system, encoded by WP_044186136.1 and WP_044188283.1.
- ATP [cytosol] + H2O [cytosol] + Putrescine [extracellular space] → ADP [cytosol] + H+ [cytosol] + Phosphate [cytosol] + Putrescine [cytosol]. Putrescine transport via ABC system (EC 3.6.3.31), encoded by WP_044193784.1 and WP_044193785.1 and WP_044193786.1 and WP_044193787.1.
- ATP [cytosol] + H2O [cytosol] + D-Ribose [extracellular space] → ADP [cytosol] + H+ [cytosol] + Phosphate [cytosol] + D-Ribose [cytosol]. D-ribose transport via ABC system (EC 3.6.3.17), encoded by (WP_044184675.1 and WP_044193194.1 and WP_052419791.1) or (WP_044185642.1 and WP_044185644.1 and WP_044185646.1 and WP_044185649.1).
- H+ [extracellular space] + Shikimate [extracellular space] ⇌ H+ [cytosol] + Shikimate [cytosol]. SKMt2, encoded by WP_044187316.1.
- H+ [extracellular space] + Sulfate [extracellular space] → H+ [cytosol] + Sulfate [cytosol]. Sulfate transport in via proton symport, encoded by WP_083968010.1.
- ATP [cytosol] + H2O [cytosol] + Spermidine [extracellular space] → ADP [cytosol] + H+ [cytosol] + Phosphate [cytosol] + Spermidine [cytosol]. Spermidine transport via ABC system (EC 3.6.3.31), encoded by WP_044193784.1 and WP_044193785.1 and WP_044193786.1 and WP_044193787.1.
- Sulfur [extracellular space] ⇌ Sulfur [cytosol]. Sulfur diffusion, spontaneous (no gene).
- ATP [cytosol] + H2O [cytosol] + Trehalose [extracellular space] → ADP [cytosol] + H+ [cytosol] + Phosphate [cytosol] + Trehalose [cytosol]. Trehalose  transport via ABC system, encoded by WP_044184675.1 and WP_044193194.1 and WP_052419791.1.
- ATP [cytosol] + H2O [cytosol] + L-Valine [extracellular space] → ADP [cytosol] + H+ [cytosol] + Phosphate [cytosol] + L-Valine [cytosol]. L-valine transport via ABC system, encoded by WP_044198663.1 and WP_044198666.1 and WP_044198668.1 and WP_044198672.1 and WP_044198675.1.
- ATP [cytosol] + H2O [cytosol] + Xylotriose [extracellular space] → ADP [cytosol] + H+ [cytosol] + Phosphate [cytosol] + Xylotriose [cytosol]. Xylotriose ABC transport, no gene assigned.
- ATP [cytosol] + H2O [cytosol] + D-Xylose [extracellular space] → ADP [cytosol] + H+ [cytosol] + Phosphate [cytosol] + D-Xylose [cytosol]. D-xylose transport via ABC system, encoded by (WP_044184675.1 and WP_044193194.1 and WP_052419791.1) or (WP_044187732.1 and WP_044187735.1 and WP_044187737.1) or (WP_044187735.1 and WP_044191803.1 and WP_044191804.1).
- ATP [cytosol] + H2O [cytosol] + Xylobiose [extracellular space] → ADP [cytosol] + H+ [cytosol] + Phosphate [cytosol] + Xylobiose [cytosol]. Xylobiose ABC transport, no gene assigned.
- Citrate [extracellular space] + H+ [extracellular space] + Zinc [extracellular space] → Citrate [cytosol] + H+ [cytosol] + Zinc [cytosol]. Citrate transport in via Zn complex, no gene assigned.
- Zinc [cytosol] + H+ [extracellular space] + Potassium [extracellular space] → H+ [cytosol] + Potassium [cytosol] + Zinc [extracellular space]. Zinc transport out via antiport, encoded by WP_044184387.1.